(R)-noradrenaline biosynthesis in Todus mexicanus

Class: Catecholamine biosynthesis. Proteins placed by automatic annotation (unreviewed entries).

Sub-pathway: (R)-noradrenaline from dopamine
Step 1 of 1: dopamine beta-monooxygenase (EC 1.14.17.1). Genes: Dbh (TODMEX_R01865, A0A851DDJ3)
  dopamine + 2 L-ascorbate + O2 = (R)-noradrenaline + 2 monodehydro-L-ascorbate radical + H2O [RHEA:19117]
